Protein modification > cysteine disulfide formation > endoplasmic reticulum > protein disulfide isomerase (PDI-S)
Tarenaya hassleriana, MapMan bin assignment (PLAZA 5.0)

Identifier: 18.12.1.6
Parent bin: Protein modification > cysteine disulfide formation > endoplasmic reticulum

Genes assigned to this bin (2):
- THA.LOC104802194
- THA.LOC104817468
